One subsystem of Path2Models BMID000000141656, a genome-scale metabolic model of Thermococcus sp. AM4: 1 reaction and 2 genes.
The model assigns no subsystems; reactions are grouped by the KEGG pathway of their KEGG reaction, so a group may be only a fragment of its pathway. Arrows are two-way because the pipeline did not curate directions.

1. R05976_c, EC 2.4.99.18
   Dolichyl diphosphate + MNXM9288 <=> Protein asparagine + MNXM9308  (intracellular)
   Genes: TAM4_RS10120 or TAM4_RS01290

Genes: TAM4_RS10120, TAM4_RS01290

Subsystem: Various types of N-glycan biosynthesis